# Protein biosynthesis > ribosome biogenesis > large ribosomal subunit (LSU) > LSU processome

Organism: Schrenkiella parvula
Source: MapMan bin assignment (PLAZA 5.0)

Protein biosynthesis > ribosome biogenesis > large ribosomal subunit (LSU) > LSU processome > pre-60S ribosomal subunit nuclear assembly (18):
Sp1g01860, Sp1g03550, Sp1g25270, Sp1g39540, Sp2g24970, Sp3g05990, Sp3g20420, Sp3g21310, Sp4g00610, Sp4g20310, Sp4g22770, Sp4g27170, Sp5g12890, Sp6g01470, Sp6g14980, Sp6g28530, Sp6g29490, Sp6g38180

Protein biosynthesis > ribosome biogenesis > large ribosomal subunit (LSU) > LSU processome > pre-60S ribosomal subunit nuclear export (10):
Sp5g22070 Sp5g21090 Sp5g22060 Sp5g34210 Sp4g19220 Sp1g23030 Sp5g27520 Sp3g31630 Sp5g06970 Sp5g10470

Protein biosynthesis > ribosome biogenesis > large ribosomal subunit (LSU) > LSU processome > 60S ribosomal subunit cytoplasmic maturation (12):
Sp5g24410, Sp5g06850, Sp1g07060, Sp4g10000, Sp3g20670, Sp6g17770, Sp7g24560, Sp7g29280, Sp2g00710, Sp6g36490, Sp1g33080, Sp4g03510

Identifier: 17.1.2.2
Parent bin: Protein biosynthesis > ribosome biogenesis > large ribosomal subunit (LSU)
Child terms with annotated genes: Protein biosynthesis > ribosome biogenesis > large ribosomal subunit (LSU) > LSU processome > pre-60S ribosomal subunit nuclear assembly (18); Protein biosynthesis > ribosome biogenesis > large ribosomal subunit (LSU) > LSU processome > pre-60S ribosomal subunit nuclear export (10); Protein biosynthesis > ribosome biogenesis > large ribosomal subunit (LSU) > LSU processome > 60S ribosomal subunit cytoplasmic maturation (12)
